Glutathione metabolism in Hallella faecis
Subsystem of 2841596.3 (emmamglass/ProbioticsAndWomensHealth), a genome-scale metabolic model of Hallella faecis. It holds 4 reactions and 5 genes.
The model file names no subsystems; reactions are grouped by the subsystem or pathway that their identifiers have in BiGG, VMH, KEGG or MetaCyc, so a group may be only a fragment of its pathway.
Gene identifiers with a prefix, such as pdn:HMPREF9137_0089, appear to be sequence matches in KEGG and can belong to other species.

- H2O2 + 2 GSH => 2 H2O + Oxidized glutathione in the cytosol. GLUTATHIONE PEROXIDASE 6 (EC 1.11.1.9), encoded by pdn:HMPREF9137_0089 or hyg:AUC43_11505.
- NADP + Isocitrate => NADPH + CO2 + 2-Oxoglutarate in the cytosol. Isocitrate Dehydrogenase (Nadp+) (EC 1.1.1.42), encoded by pdt:Prede_1103.
- R-S-Cysteinylglycine + H2O <=> R-S-Alanine + Glycine in the cytosol. Cytosol Aminopeptidase (EC 3.4.11.1, 3.4.11.2, 3.4.11.23), encoded by pdt:Prede_2270 or pdt:Prede_0324.
- Cys-Gly + H2O <=> Glycine + L-Cysteine in the cytosol. L-cysteinylglycine dipeptidase (EC 3.4.11.1, 3.4.11.2, 3.4.11.23), encoded by pdt:Prede_2270 or pdt:Prede_0324.